Organism: Acer truncatum
Source: MapMan bin assignment (PLAZA 5.0)

Kinase (1):
Atru.chr13.919

Transporter (1):
Atru.chr2.1658

MapMan bin: Secondary metabolism > terpenoids > methylerythritol phosphate (MEP) pathway > 1-deoxy-d-xylulose 5-phosphate import
Identifier: 9.1.2.1
Parent bin: Secondary metabolism > terpenoids > methylerythritol phosphate (MEP) pathway
Child terms with annotated genes: Secondary metabolism > terpenoids > methylerythritol phosphate (MEP) pathway > 1-deoxy-d-xylulose 5-phosphate import > D-xylulose kinase (1); Secondary metabolism > terpenoids > methylerythritol phosphate (MEP) pathway > 1-deoxy-d-xylulose 5-phosphate import > D-xylulose 5-phosphate transporter (1)
